Organism: Calamus simplicifolius
Source: MapMan bin assignment (PLAZA 5.0)

Serpin (12):
CALSI_Maker00003000, CALSI_Maker00004905, CALSI_Maker00004907, CALSI_Maker00004909, CALSI_Maker00006650, CALSI_Maker00006660, CALSI_Maker00006663, CALSI_Maker00016231, CALSI_Maker00035879, CALSI_Maker00035893, CALSI_Maker00048258, CALSI_Maker00048265

Kunitz (5):
CALSI_Maker00009407 CALSI_Maker00039993 CALSI_Maker00029485 CALSI_Maker00009405 CALSI_Maker00029499

Bowman-Birk (4):
CALSI_Maker00015073, CALSI_Maker00021216, CALSI_Maker00041658, CALSI_Maker00049279

PR6 (9):
CALSI_Maker00024065, CALSI_Maker00011997, CALSI_Maker00010200, CALSI_Maker00003960, CALSI_Maker00047866, CALSI_Maker00023277, CALSI_Maker00023247, CALSI_Maker00016820, CALSI_Maker00023256

Cystatin (8):
CALSI_Maker00020117, CALSI_Maker00027190, CALSI_Maker00016068, CALSI_Maker00039610, CALSI_Maker00047493, CALSI_Maker00008143, CALSI_Maker00003375, CALSI_Maker00031411

MapMan bin: Protein homeostasis > proteolysis > protease inhibitor activities
Identifier: 19.4.6
Parent bin: Protein homeostasis > proteolysis
Child terms with annotated genes: Protein homeostasis > proteolysis > protease inhibitor activities > Serpin protease inhibitor (12); Protein homeostasis > proteolysis > protease inhibitor activities > Kunitz protease inhibitor (5); Protein homeostasis > proteolysis > protease inhibitor activities > Bowman-Birk protease inhibitor (4); Protein homeostasis > proteolysis > protease inhibitor activities > PR6 protease inhibitor (9); Protein homeostasis > proteolysis > protease inhibitor activities > Cystatin protease inhibitor (8)
